MapMan bin: Cell cycle organisation > cell cycle control > regulation > MuvB/DREAM regulatory complexes > E2F-DP dimer
Species: Citrus clementina
Database: MapMan bin assignment (PLAZA 5.0)
Identifier: 13.1.2.1.4
Parent bin: Cell cycle organisation > cell cycle control > regulation > MuvB/DREAM regulatory complexes
Child terms with annotated genes: Cell cycle organisation > cell cycle control > regulation > MuvB/DREAM regulatory complexes > E2F-DP dimer > component E2F (3); Cell cycle organisation > cell cycle control > regulation > MuvB/DREAM regulatory complexes > E2F-DP dimer > component DPa/b (1)

Cell cycle organisation > cell cycle control > regulation > MuvB/DREAM regulatory complexes > E2F-DP dimer > component E2F (3):
- LOC18038605 (transcription factor E2FA)
- LOC18043176 (transcription factor E2FC)
- LOC18034924 (transcription factor E2FB)

Cell cycle organisation > cell cycle control > regulation > MuvB/DREAM regulatory complexes > E2F-DP dimer > component DPa/b (1):
- LOC18038010 (transcription factor-like protein DPB)
